L-tyrosine biosynthesis in Rhodothermus profundi

Class: Amino-acid biosynthesis. Proteins placed by automatic annotation (unreviewed entries).

Sub-pathway: (4-hydroxyphenyl)pyruvate from prephenate (NAD(+) route)
Step 1 of 1: prephenate dehydrogenase (EC 1.3.1.12). Genes: SAMN04488087_2397 (A0A1M6WRJ4)
  prephenate + NAD(+) = 3-(4-hydroxyphenyl)pyruvate + CO2 + NADH [RHEA:13869]
